Target: CCDC134
Organism: Homo sapiens
Evidence: text mining, prediction, high-throughput screens or automatic expansion of pathway diagrams; not curated as such by hand
Identifier: Q9H6E4
Protein name: Coiled-coil domain-containing protein 134

Text-mined or predicted regulation:
Transcription factors without a cited paper, each regulates transcription of CCDC134: CTCF, ESR1, FOS, GATA3, PRDM14, SOX2 [PAZAR, DoRothEA confidence D]; E2F4 [JASPAR, PAZAR, DoRothEA confidence C]; KMT2A [ReMap, DoRothEA confidence D]